Organism: Brachybacterium vulturis. Proteins placed by automatic annotation (unreviewed entries).

Sub-pathway: CoA from (R)-pantothenate
Step 1 of 5: pantothenate kinase (EC 2.7.1.33). Genes: coaA (CFK38_07175, A0A291GLF4)
  (R)-pantothenate + ATP = (R)-4'-phosphopantothenate + ADP + H(+) [RHEA:16373]
Step 3 of 5: phosphopantothenoylcysteine decarboxylase (EC 4.1.1.36); phosphopantothenate--cysteine ligase (CTP) (EC 6.3.2.5). Genes: coaBC (CFK38_12145, A0A291GPL5)
  N-[(R)-4-phosphopantothenoyl]-L-cysteine + H(+) = (R)-4'-phosphopantetheine + CO2 [RHEA:16793]
  (R)-4'-phosphopantothenate + L-cysteine + CTP = N-[(R)-4-phosphopantothenoyl]-L-cysteine + CMP + diphosphate + H(+) [RHEA:19397]
Step 4 of 5: pantetheine-phosphate adenylyltransferase (EC 2.7.7.3). Genes: coaD (CFK38_09705, A0A291GP74)
  (R)-4'-phosphopantetheine + ATP + H(+) = 3'-dephospho-CoA + diphosphate [RHEA:19801]
Step 5 of 5: dephospho-CoA kinase (EC 2.7.1.24). Genes: coaE (CFK38_12000, A0A291GQC3)
  3'-dephospho-CoA + ATP = ADP + CoA + H(+) [RHEA:18245]

Pathway: coenzyme A biosynthesis (cofactor biosynthesis) in Brachybacterium vulturis.
